N-acetylneuraminate degradation in Roseicyclus mahoneyensis

Class: Amino-sugar metabolism. Proteins placed by automatic annotation (unreviewed entries).

Sub-pathway: D-fructose 6-phosphate from N-acetylneuraminate
Step 3 of 5: N-acylglucosamine-6-phosphate 2-epimerase (EC 5.1.3.9); N-acylmannosamine kinase (EC 2.7.1.60). Genes: nanE (C7455_109115, A0A316GES7)
  an N-acyl-D-glucosamine 6-phosphate = an N-acyl-D-mannosamine 6-phosphate [RHEA:23932]
  an N-acyl-D-mannosamine + ATP = an N-acyl-D-mannosamine 6-phosphate + ADP + H(+) [RHEA:23832]
